Organism: Shewanella frigidimarina NCIMB 400. Proteins placed by automatic annotation (unreviewed entries).

Sub-pathway: betaine aldehyde from choline (cytochrome c reductase route)
Step 1 of 1: choline dehydrogenase (EC 1.1.99.1). Genes: Sfri_1946 (Q082M3)
  choline + A = betaine aldehyde + AH2 [RHEA:17433]

Not placed at a step:
Other members. Genes: betI (Sfri_1948, Q082M1)

Pathway: betaine biosynthesis via choline pathway (amine and polyamine biosynthesis) in Shewanella frigidimarina NCIMB 400.
